# RNA biosynthesis > DNA-dependent RNA polymerase (Pol) complexes > Pol I-V shared regulatory components > subunit 6

Organism: Tarenaya hassleriana
Source: MapMan bin assignment (PLAZA 5.0)

Genes assigned to this bin (2):
- THA.LOC104819386
- THA.LOC104818368

Identifier: 15.1.6.4
Parent bin: RNA biosynthesis > DNA-dependent RNA polymerase (Pol) complexes > Pol I-V shared regulatory components
